# DNA damage response > nucleotide excision repair (NER) > transcription-coupled nucleotide excision repair (TC-NER) > DNA repair protein (CSA)

Organism: Anthoceros agrestis
Source: MapMan bin assignment (PLAZA 5.0)

Genes assigned to this bin (1):
- AagrBONN_evm.TU.Sc2ySwM_228.2971

Identifier: 14.6.2.1
Parent bin: DNA damage response > nucleotide excision repair (NER) > transcription-coupled nucleotide excision repair (TC-NER)
